Multi-process regulation > Programmed Cell Death (PCD) system > regulatory protein (CAD1)
Chenopodium quinoa, MapMan bin assignment (MapMan store resource 546)

Identifier: 27.2.9
Parent bin: Multi-process regulation > Programmed Cell Death (PCD) system

Genes assigned to this bin (4):
- aur62006379-ra
- aur62029713-ra
- aur62036612-ra
- aur62039506-ra
